L-leucine degradation in Chinchilla lanigera

Class: Amino-acid degradation. Proteins placed by automatic annotation (unreviewed entries).

Sub-pathway: (S)-3-hydroxy-3-methylglutaryl-CoA from 3-isovaleryl-CoA
Step 1 of 3: isovaleryl-CoA dehydrogenase (EC 1.3.8.4); short-chain acyl-CoA dehydrogenase (EC 1.3.8.1). Genes: IVD (A0A8C2W242)
  3-methylbutanoyl-CoA + oxidized [electron-transfer flavoprotein] + H(+) = 3-methylbut-2-enoyl-CoA + reduced [electron-transfer flavoprotein] [RHEA:12276]
  hexanoyl-CoA + oxidized [electron-transfer flavoprotein] + H(+) = (2E)-hexenoyl-CoA + reduced [electron-transfer flavoprotein] [RHEA:43464]
  butanoyl-CoA + oxidized [electron-transfer flavoprotein] + H(+) = (2E)-butenoyl-CoA + reduced [electron-transfer flavoprotein] [RHEA:24004]
  pentanoyl-CoA + oxidized [electron-transfer flavoprotein] + H(+) = (2E)-pentenoyl-CoA + reduced [electron-transfer flavoprotein] [RHEA:43456]
Step 2 of 3: methylcrotonoyl-CoA carboxylase (EC 6.4.1.4). Genes: MCCC2 (A0A8C2UFD6)
  3-methylbut-2-enoyl-CoA + hydrogencarbonate + ATP = 3-methyl-(2E)-glutaconyl-CoA + ADP + phosphate + H(+) [RHEA:13589]
